Chorismate biosynthesis in Maribellus comscasis

Class: Metabolic intermediate biosynthesis. Proteins placed by automatic annotation (unreviewed entries).

Sub-pathway: chorismate from D-erythrose 4-phosphate and phosphoenolpyruvate
Step 3 of 7: 3-dehydroquinate dehydratase (EC 4.2.1.10). Genes: aroQ (GM418_21820, A0A6I6K3N5)
  3-dehydroquinate = 3-dehydroshikimate + H2O [RHEA:21096]
Step 5 of 7: shikimate kinase (EC 2.7.1.71). Genes: aroK (GM418_15970, A0A6I6JZS7)
  shikimate + ATP = 3-phosphoshikimate + ADP + H(+) [RHEA:13121]
Step 6 of 7: 3-phosphoshikimate 1-carboxyvinyltransferase (EC 2.5.1.19). Genes: aroA (GM418_06970, A0A6I6JQT3)
  3-phosphoshikimate + phosphoenolpyruvate = 5-O-(1-carboxyvinyl)-3-phosphoshikimate + phosphate [RHEA:21256]
Step 7 of 7: chorismate synthase (EC 4.2.3.5). Genes: aroC (GM418_26780, A0A6I6K3I8)
  5-O-(1-carboxyvinyl)-3-phosphoshikimate = chorismate + phosphate [RHEA:21020]
